MapMan bin: Solute transport > primary active transport > V-type ATPase complex > membrane V0 subcomplex > subunit c
Species: Panicum hallii
Database: MapMan bin assignment (PLAZA 5.0)
Identifier: 24.1.1.1.2
Parent bin: Solute transport > primary active transport > V-type ATPase complex > membrane V0 subcomplex

Genes assigned to this bin (5):
- Pahal.3G043300
- Pahal.3G088200
- Pahal.5G010500
- Pahal.5G249000
- Pahal.8G043600
